One subsystem of AGORA2 Barnesiella intestinihominis ERR2230085, a genome-scale metabolic model of Barnesiella intestinihominis ERR2230085, version 2.01: 9 reactions and 6 genes.

reaction | equation | compartment | EC | gene rule | PMID
DCMP Deaminase | dCMP + H2O + H+ <-> dUMP + Ammonium | cytosol | 3.5.4.12 | ERR2230085.contigs.RAST.CDS.651 | -
5-Nucleotidase (dUMP) | dUMP + H2O -> Deoxyuridine + phosphate | cytosol | 3.1.3.5, 3.1.3.89 | (ERR2230085.contigs.RAST.CDS.1028 or ERR2230085.contigs.RAST.CDS.1029) or ERR2230085.contigs.RAST.CDS.1097 | -
DUTP Diphosphatase | dUTP + H2O -> dUMP + H+ + Diphosphate | cytosol | 3.6.1.-, 3.6.1.23, 3.6.1.9 | ERR2230085.contigs.RAST.CDS.1350 | -
5-Nucleotidase (UMP) | H2O + UMP -> phosphate + Uridine | cytosol | 3.1.3.5 | ERR2230085.contigs.RAST.CDS.1029 or ERR2230085.contigs.RAST.CDS.1028 | -
5-Nucleotidase (dCMP) | dCMP + H2O -> Deoxycytidine + phosphate | cytosol | 3.1.3.5, 3.1.3.89 | ERR2230085.contigs.RAST.CDS.1029 or ERR2230085.contigs.RAST.CDS.1028 | -
Deoxycytidine Deaminase | Deoxycytidine + H2O + H+ -> Deoxyuridine + Ammonium | cytosol | 3.5.4.5 | ERR2230085.contigs.RAST.CDS.459 | -
5-Nucleotidase (CMP) | CMP + H2O -> Cytidine + phosphate | cytosol | 3.1.3.5, 3.1.3.91 | ERR2230085.contigs.RAST.CDS.1028 or ERR2230085.contigs.RAST.CDS.1029 | -
Cytidine Deaminase | Cytidine + H2O + H+ -> Ammonium + Uridine | cytosol | 3.5.4.5 | ERR2230085.contigs.RAST.CDS.459 | -
5-Nucleotidase (dTMP) | dTMP + H2O -> phosphate + Thymidine | cytosol | 3.1.3.35, 3.1.3.5, 3.1.3.89 | ERR2230085.contigs.RAST.CDS.1028 or ERR2230085.contigs.RAST.CDS.1029 | -

Genes: ERR2230085.contigs.RAST.CDS.459, ERR2230085.contigs.RAST.CDS.651, ERR2230085.contigs.RAST.CDS.1350, ERR2230085.contigs.RAST.CDS.1028, ERR2230085.contigs.RAST.CDS.1029, ERR2230085.contigs.RAST.CDS.1097

Subsystem: Pyrimidine catabolism